# A0A8I6AQ21
Organism: Rattus norvegicus (translated from human by orthology)
Evidence: text mining, prediction, high-throughput screens or automatic expansion of pathway diagrams; not curated as such by hand
Identifier: A0A8I6AQ21

Text-mined or predicted regulation:
E2f4 regulates transcription of A0A8I6AQ21 [HTRIdb, PAZAR, DoRothEA confidence D; PMID 17531812]
Transcription factors without a cited paper, each regulates transcription of A0A8I6AQ21: A0A8I5ZMQ8, Ets1, Fos, Gata3 [PAZAR, DoRothEA confidence D]; Atf3, Usf2 [ENCODE-proximal]; Mitf [JASPAR, PAZAR, DoRothEA confidence C]